Molybdopterin biosynthesis in Trichormus variabilis ATCC 29413

Class: Cofactor biosynthesis. Proteins placed by automatic annotation (unreviewed entries).

Member: molybdopterin molybdotransferase (EC 2.10.1.1). Genes: Ava_2380 (Q3MAI8)
  adenylyl-molybdopterin + molybdate = Mo-molybdopterin + AMP + H(+) [RHEA:35047]
Other members. Genes: Ava_1302 (Q3MDL0), Ava_0592 (Q3MFM0)
